Glycerophospholipid metabolism in Jeddahella massiliensis OL 1 (part 1 of 2)
Subsystem of AGORA2 Jeddahella massiliensis OL 1, a genome-scale metabolic model of Jeddahella massiliensis OL 1, version 2.01. It holds 141 reactions and 16 genes.
Reactions are grouped by the subsystem they have in other AGORA2 strains.

reaction | equation | compartment | EC | gene rule | PMID
AIHPDCOATA: 14-methyl-hexa-decanoyl-ACP[acyl-carrier-protein] transferase | 14-methyl-hexa-decanoyl-ACP + Coenzyme A <=> acyl carrier protein + fa12coa,Anteiso-C17:0 CoA Anteisoheptadecanoyl-CoA | cytoplasm | 2.3.1.180 | - | -
2MBCOATA: 2-methylbutanoyl-CoA[acyl-carrier-protein] transferase | 2-methylbutanoyl-CoA(4-) + acyl carrier protein <=> 2-methylbutanoyl-ACP,2-methylbutyryl-ACP + Coenzyme A | cytoplasm | 2.3.1.180 | - | -
IHPDCOATA: 15-methyl-hexa-decanoyl-ACP[acyl-carrier-protein] transferase | 15-methyl-hexa-decanoyl-ACP + Coenzyme A <=> acyl carrier protein + fa11coa, Iso-C17:0 CoA Isoheptadecanoyl-CoA | cytoplasm | 2.3.1.180 | - | -
IVCOATA: 3-methylbutanoyl-CoA[acyl-carrier-protein] transferase | acyl carrier protein + Isovaleryl-CoA <=> 3-methylbutanoyl-ACP,isovaleryl-ACP + Coenzyme A | cytoplasm | 2.3.1.180 | - | -
ACOAAGPATI17: isoheptadecanoyl-1-acylglycerol-3-phosphate O-acyltransferase | 1-isoheptadecanoyl-sn-glycerol 3-phosphate (15-methyl-hexadecanoyl, iso-C17) + fa11coa, Iso-C17:0 CoA Isoheptadecanoyl-CoA => Coenzyme A + 1,2-diisoheptadecanoyl-sn-glycerol 3-phosphate (15-methyl-hexadecanoyl, iso-C17) | cytoplasm | 2.3.1.51 | Jeddahella_massiliensis_OL_1.RAST.CDS.2066 | -
DASYNI17: isoheptadecanoyl-phosphatidate cytidylyltransferase | CTP + proton + 1,2-diisoheptadecanoyl-sn-glycerol 3-phosphate (15-methyl-hexadecanoyl, iso-C17) => CDP-1,2-diisoheptadecanoylglycerol (15-methyl-hexadecanoyl, iso-C17) + Diphosphate | cytoplasm | 2.7.7.41 | Jeddahella_massiliensis_OL_1.RAST.CDS.2083 | -
PGSAI17: isoheptadecanoyl-CDPdiacylglycerolsn-glycerol-3-phosphate 3-phosphatidyltransferase | CDP-1,2-diisoheptadecanoylglycerol (15-methyl-hexadecanoyl, iso-C17) + Glycerol 3-phosphate => CMP + proton + Phosphatidylglycerophosphate (15-methyl-hexadecanoyl, iso-C17) | cytoplasm | 2.7.8.5 | Jeddahella_massiliensis_OL_1.RAST.CDS.2025 or Jeddahella_massiliensis_OL_1.RAST.CDS.1998 | -
PGPPI17: isoheptadecanoyl-Phosphatidylglycerophosphate phosphohydrolase | Water + Phosphatidylglycerophosphate (15-methyl-hexadecanoyl, iso-C17) => Phosphatidylglycerol (15-methyl-hexadecanoyl, iso-C17) + hydrogenphosphate | cytoplasm | 3.1.3.27 | - | -
CLPNSI17: isoheptadecanoyl-cardiolipin synthase | 2 Phosphatidylglycerol (15-methyl-hexadecanoyl, iso-C17) <=> cardiolipin (15-methyl-hexadecanoyl, iso-C17) + Glycerol | cytoplasm | 2.7.8.- | - | -
CLPNS180: stearoyl-cardiolipin synthase | 2 Phosphatidylglycerol (dioctadecanoyl, n-C18:0) <=> cardiolipin (tetraoctadecanoyl, n-C18:0) + Glycerol | cytoplasm | 2.7.8.- | - | -
CLPNSAI17: anteisoheptadecanoyl-cardiolipin synthase | 2 Phosphatidylglycerol (14-methyl-hexadecanoyl, anteiso-C17) <=> cardiolipin (14-methyl-hexadecanoyl, anteiso-C17) + Glycerol | cytoplasm | 2.7.8.- | - | -
GLYCDx: Glycerol dehydrogenase | Glycerol + Nicotinamide adenine dinucleotide => glycerone + proton + Nicotinamide adenine dinucleotide - reduced | cytoplasm | 1.1.1.6 | Jeddahella_massiliensis_OL_1.RAST.CDS.1483 or Jeddahella_massiliensis_OL_1.RAST.CDS.785 | -
GLYK: Glycerol Kinase | ATP + Glycerol => ADP + Glycerol 3-phosphate + proton | cytoplasm | 2.7.1.30 | Jeddahella_massiliensis_OL_1.RAST.CDS.618 | -
G3PAT120: glycerol-3-phosphate acyltransferase (C12:0) | Dodecanoyl-ACP (n-C12:0ACP) + Glycerol 3-phosphate => 1-acyl-sn-glycerol 3-phosphate(2-) + acyl carrier protein | cytoplasm | 2.3.1.15 | (Jeddahella_massiliensis_OL_1.RAST.CDS.616 or Jeddahella_massiliensis_OL_1.RAST.CDS.2062) and Jeddahella_massiliensis_OL_1.RAST.CDS.1844 | -
AGPAT120: 1-tetradecanoyl-sn-glycerol 3-phosphate O-acyltransferase (n-C12:0) | 1-acyl-sn-glycerol 3-phosphate(2-) + Dodecanoyl-ACP (n-C12:0ACP) => acyl carrier protein + 1,2-didodecanoyl-sn-glycerol 3-phosphate | cytoplasm | 2.3.1.51 | Jeddahella_massiliensis_OL_1.RAST.CDS.2066 | -
DASYN120: CDP-diacylglycerol synthetase (n-C12:0) | CTP + proton + 1,2-didodecanoyl-sn-glycerol 3-phosphate => CDP-1,2-didodecanoylglycerol + Diphosphate | cytoplasm | 2.7.7.41 | Jeddahella_massiliensis_OL_1.RAST.CDS.2083 | -
PGSA120: Phosphatidylglycerol synthase (n-C12:0) | CDP-1,2-didodecanoylglycerol + Glycerol 3-phosphate => CMP + proton + Phosphatidylglycerophosphate (didodecanoyl, n-C12:0) | cytoplasm | 2.7.8.5 | Jeddahella_massiliensis_OL_1.RAST.CDS.2025 or Jeddahella_massiliensis_OL_1.RAST.CDS.1998 | -
LPLIPAL1A120: Lysophospholipase L1 (2-acylglycerophosphotidate, n-C12:0) | 1-acyl-sn-glycerol 3-phosphate(2-) + Water => laurate + Glycerol 3-phosphate + proton | cytoplasm | 3.1.1.5 | Jeddahella_massiliensis_OL_1.RAST.CDS.617 | -
G3PAT140: glycerol-3-phosphate acyltransferase (C14:0) | Glycerol 3-phosphate + Myristoyl-ACP (n-C14:0ACP) => 1-tetradecanoyl-sn-glycerol 3-phosphate + acyl carrier protein | cytoplasm | 2.3.1.15 | (Jeddahella_massiliensis_OL_1.RAST.CDS.2062 or Jeddahella_massiliensis_OL_1.RAST.CDS.616) and Jeddahella_massiliensis_OL_1.RAST.CDS.1844 | -
ACOAAGPAT140: myristoyl-1-acylglycerol-3-phosphate O-acyltransferase | 1-tetradecanoyl-sn-glycerol 3-phosphate + Tetradecanoyl-CoA (n-C14:0CoA) => Coenzyme A + 1,2-ditetradecanoyl-sn-glycerol 3-phosphate | cytoplasm | 2.3.1.51 | Jeddahella_massiliensis_OL_1.RAST.CDS.2066 | -
DASYN140: CDP-diacylglycerol synthetase (n-C14:0) | CTP + proton + 1,2-ditetradecanoyl-sn-glycerol 3-phosphate => CDP-1,2-ditetradecanoylglycerol + Diphosphate | cytoplasm | 2.7.7.41 | Jeddahella_massiliensis_OL_1.RAST.CDS.2083 | -
PGSA140: Phosphatidylglycerol synthase (n-C14:0) | CDP-1,2-ditetradecanoylglycerol + Glycerol 3-phosphate => CMP + proton + Phosphatidylglycerophosphate (ditetradecanoyl, n-C14:0) | cytoplasm | 2.7.8.5 | Jeddahella_massiliensis_OL_1.RAST.CDS.2025 or Jeddahella_massiliensis_OL_1.RAST.CDS.1998 | -
AGPAT140: 1-tetradecanoyl-sn-glycerol 3-phosphate O-acyltransferase (n-C14:0) | 1-tetradecanoyl-sn-glycerol 3-phosphate + Myristoyl-ACP (n-C14:0ACP) => acyl carrier protein + 1,2-ditetradecanoyl-sn-glycerol 3-phosphate | cytoplasm | 2.3.1.51 | Jeddahella_massiliensis_OL_1.RAST.CDS.2066 | -
LPLIPAL1A140: Lysophospholipase L1 (2-acylglycerophosphotidate, n-C14:0) | 1-tetradecanoyl-sn-glycerol 3-phosphate + Water => Glycerol 3-phosphate + proton + tetradecanoate (n-C14:0) | cytoplasm | 3.1.1.5 | Jeddahella_massiliensis_OL_1.RAST.CDS.617 | -
G3PAT141: glycerol-3-phosphate acyltransferase (C14:1) | Glycerol 3-phosphate + cis-tetradec-7-enoyl-[acyl-carrier protein] (n-C14:1) => 1-tetradec-7-enoyl-sn-glycerol 3-phosphate + acyl carrier protein | cytoplasm | 2.3.1.15 | (Jeddahella_massiliensis_OL_1.RAST.CDS.2062 or Jeddahella_massiliensis_OL_1.RAST.CDS.616) and Jeddahella_massiliensis_OL_1.RAST.CDS.1844 | -
AGPAT141: 1-tetradec-7-enoyl-sn-glycerol 3-phosphate O-acyltransferase (n-C14:1) | 1-tetradec-7-enoyl-sn-glycerol 3-phosphate + cis-tetradec-7-enoyl-[acyl-carrier protein] (n-C14:1) => acyl carrier protein + 1,2-ditetradec-7-enoyl-sn-glycerol 3-phosphate | cytoplasm | 2.3.1.51 | Jeddahella_massiliensis_OL_1.RAST.CDS.2066 | -
DASYN141: CDP-diacylglycerol synthetase (n-C14:1) | CTP + proton + 1,2-ditetradec-7-enoyl-sn-glycerol 3-phosphate => CDP-1,2-ditetradec-7-enoylglycerol + Diphosphate | cytoplasm | 2.7.7.41 | Jeddahella_massiliensis_OL_1.RAST.CDS.2083 | -
PGSA141: Phosphatidylglycerol synthase (n-C14:1) | CDP-1,2-ditetradec-7-enoylglycerol + Glycerol 3-phosphate => CMP + proton + Phosphatidylglycerophosphate (ditetradec-7-enoyl, n-C14:1) | cytoplasm | 2.7.8.5 | Jeddahella_massiliensis_OL_1.RAST.CDS.1998 or Jeddahella_massiliensis_OL_1.RAST.CDS.2025 | -
LPLIPAL1A141: Lysophospholipase L1 (2-acylglycerophosphotidate, n-C14:1) | 1-tetradec-7-enoyl-sn-glycerol 3-phosphate + Water => Glycerol 3-phosphate + proton + tetradecenoate (n-C14:1) | cytoplasm | 3.1.1.5 | Jeddahella_massiliensis_OL_1.RAST.CDS.617 | -
G3PAT160: glycerol-3-phosphate acyltransferase (C16:0) | Glycerol 3-phosphate + Palmitoyl-ACP (n-C16:0ACP) => 1-hexadecanoyl-sn-glycerol 3-phosphate + acyl carrier protein | cytoplasm | 2.3.1.15 | (Jeddahella_massiliensis_OL_1.RAST.CDS.616 or Jeddahella_massiliensis_OL_1.RAST.CDS.2062) and Jeddahella_massiliensis_OL_1.RAST.CDS.1844 | -
ACOAAGPAT160: palmitoyl-1-acylglycerol-3-phosphate O-acyltransferase | 1-hexadecanoyl-sn-glycerol 3-phosphate + Palmitoyl-CoA (n-C16:0CoA) => Coenzyme A + 1,2-dihexadecanoyl-sn-glycerol 3-phosphate | cytoplasm | 2.3.1.51 | Jeddahella_massiliensis_OL_1.RAST.CDS.2066 | -
DASYN160: CDP-diacylglycerol synthetase (n-C16:0) | CTP + proton + 1,2-dihexadecanoyl-sn-glycerol 3-phosphate => CDP-1,2-dihexadecanoylglycerol + Diphosphate | cytoplasm | 2.7.7.41 | Jeddahella_massiliensis_OL_1.RAST.CDS.2083 | -
PGSA160: Phosphatidylglycerol synthase (n-C16:0) | CDP-1,2-dihexadecanoylglycerol + Glycerol 3-phosphate => CMP + proton + Phosphatidylglycerophosphate (dihexadecanoyl, n-C16:0) | cytoplasm | 2.7.8.5 | Jeddahella_massiliensis_OL_1.RAST.CDS.2025 or Jeddahella_massiliensis_OL_1.RAST.CDS.1998 | -
AGPAT160: 1-hexadecanoyl-sn-glycerol 3-phosphate O-acyltransferase (n-C16:0) | 1-hexadecanoyl-sn-glycerol 3-phosphate + Palmitoyl-ACP (n-C16:0ACP) => acyl carrier protein + 1,2-dihexadecanoyl-sn-glycerol 3-phosphate | cytoplasm | 2.3.1.51 | Jeddahella_massiliensis_OL_1.RAST.CDS.2066 | -
LPLIPAL1A160: Lysophospholipase L1 (2-acylglycerophosphotidate, n-C16:0) | 1-hexadecanoyl-sn-glycerol 3-phosphate + Water => Glycerol 3-phosphate + proton + Hexadecanoate (n-C16:0) | cytoplasm | 3.1.1.5 | Jeddahella_massiliensis_OL_1.RAST.CDS.617 | -
G3PAT161: glycerol-3-phosphate acyltransferase (C16:1) | Glycerol 3-phosphate + cis-hexadec-9-enoyl-[acyl-carrier protein] (n-C16:1) => 1-hexadec-9-enoyl-sn-glycerol 3-phosphate + acyl carrier protein | cytoplasm | 2.3.1.15 | Jeddahella_massiliensis_OL_1.RAST.CDS.1844 and (Jeddahella_massiliensis_OL_1.RAST.CDS.616 or Jeddahella_massiliensis_OL_1.RAST.CDS.2062) | -
AGPAT161: 1-hexadec-7-enoyl-sn-glycerol 3-phosphate O-acyltransferase (n-C16:1) | 1-hexadec-9-enoyl-sn-glycerol 3-phosphate + cis-hexadec-9-enoyl-[acyl-carrier protein] (n-C16:1) => acyl carrier protein + 1,2-dihexadec-9-enoyl-sn-glycerol 3-phosphate | cytoplasm | 2.3.1.51 | Jeddahella_massiliensis_OL_1.RAST.CDS.2066 | -
DASYN161: CDP-diacylglycerol synthetase (n-C16:1) | CTP + proton + 1,2-dihexadec-9-enoyl-sn-glycerol 3-phosphate => CDP-1,2-dihexadec-9-enoylglycerol + Diphosphate | cytoplasm | 2.7.7.41 | Jeddahella_massiliensis_OL_1.RAST.CDS.2083 | -
PGSA161: Phosphatidylglycerol synthase (n-C16:1) | CDP-1,2-dihexadec-9-enoylglycerol + Glycerol 3-phosphate => CMP + proton + Phosphatidylglycerophosphate (dihexadec-9-enoyl, n-C16:1) | cytoplasm | 2.7.8.5 | Jeddahella_massiliensis_OL_1.RAST.CDS.1998 or Jeddahella_massiliensis_OL_1.RAST.CDS.2025 | -
LPLIPAL1A161: Lysophospholipase L1 (2-acylglycerophosphotidate, n-C16:1) | 1-hexadec-9-enoyl-sn-glycerol 3-phosphate + Water => Glycerol 3-phosphate + proton + Hexadecenoate (n-C16:1) | cytoplasm | 3.1.1.5 | Jeddahella_massiliensis_OL_1.RAST.CDS.617 | -
G3PAT180: glycerol-3-phosphate acyltransferase (C18:0) | Glycerol 3-phosphate + Octadecanoyl-ACP (n-C18:0ACP) => 1-octadecanoyl-sn-glycerol 3-phosphate + acyl carrier protein | cytoplasm | 2.3.1.15 | (Jeddahella_massiliensis_OL_1.RAST.CDS.2062 or Jeddahella_massiliensis_OL_1.RAST.CDS.616) and Jeddahella_massiliensis_OL_1.RAST.CDS.1844 | -
ACOAAGPAT180: stearoyl-1-acylglycerol-3-phosphate O-acyltransferase | 1-octadecanoyl-sn-glycerol 3-phosphate + Stearoyl-CoA (n-C18:0CoA) => Coenzyme A + 1,2-dioctadecanoyl-sn-glycerol 3-phosphate | cytoplasm | 2.3.1.51 | Jeddahella_massiliensis_OL_1.RAST.CDS.2066 | -
DASYN180: CDP-diacylglycerol synthetase (n-C18:0) | CTP + proton + 1,2-dioctadecanoyl-sn-glycerol 3-phosphate => CDP-1,2-dioctadecanoylglycerol + Diphosphate | cytoplasm | 2.7.7.41 | Jeddahella_massiliensis_OL_1.RAST.CDS.2083 | -
PGSA180: Phosphatidylglycerol synthase (n-C18:0) | CDP-1,2-dioctadecanoylglycerol + Glycerol 3-phosphate => CMP + proton + Phosphatidylglycerophosphate (dioctadecanoyl, n-C18:0) | cytoplasm | 2.7.8.5 | Jeddahella_massiliensis_OL_1.RAST.CDS.1998 or Jeddahella_massiliensis_OL_1.RAST.CDS.2025 | -
PGPP180: phosphatidylglycerol phosphate phosphatase (n-C18:0) | Water + Phosphatidylglycerophosphate (dioctadecanoyl, n-C18:0) => Phosphatidylglycerol (dioctadecanoyl, n-C18:0) + hydrogenphosphate | cytoplasm | 3.1.3.27 | - | -
PSSA180: Phosphatidylserine syntase (n-C18:0) | CDP-1,2-dioctadecanoylglycerol + L-serine => CMP + proton + phosphatidylserine (dioctadecanoyl, n-C18:0) | cytoplasm | 2.7.8.8 | - | -
PSD180: Phosphatidylserine decarboxylase (n-C18:0) | proton + phosphatidylserine (dioctadecanoyl, n-C18:0) => Carbon dioxide + phosphatidylethanolamine (dioctadecanoyl, n-C18:0) | cytoplasm | 4.1.1.65 | - | -
PAPA180: Phosphatidate phosphatase (n-C18:0) | Water + 1,2-dioctadecanoyl-sn-glycerol 3-phosphate => 1,2-Diacyl-sn-glycerol (dioctadecanoyl, n-C18:0) + hydrogenphosphate | cytoplasm | 3.1.3.4 | - | -
DAGK180: diacylglycerol kinase (n-C18:0) | 1,2-Diacyl-sn-glycerol (dioctadecanoyl, n-C18:0) + ATP => ADP + proton + 1,2-dioctadecanoyl-sn-glycerol 3-phosphate | cytoplasm | 2.7.1.107 | Jeddahella_massiliensis_OL_1.RAST.CDS.1979 | -
AGPAT180: 1-octadecanoyl-sn-glycerol 3-phosphate O-acyltransferase (n-C18:0) | 1-octadecanoyl-sn-glycerol 3-phosphate + Octadecanoyl-ACP (n-C18:0ACP) => acyl carrier protein + 1,2-dioctadecanoyl-sn-glycerol 3-phosphate | cytoplasm | 2.3.1.51 | Jeddahella_massiliensis_OL_1.RAST.CDS.2066 | -
LPLIPAL1A180: Lysophospholipase L1 (2-acylglycerophosphotidate, n-C18:0) | 1-octadecanoyl-sn-glycerol 3-phosphate + Water => Glycerol 3-phosphate + proton + octadecanoate (n-C18:0) | cytoplasm | 3.1.1.5 | Jeddahella_massiliensis_OL_1.RAST.CDS.617 | -
G3PAT181: glycerol-3-phosphate acyltransferase (C18:1) | Glycerol 3-phosphate + cis-octadec-11-enoyl-[acyl-carrier protein] (n-C18:1) => 1-octadec-11-enoyl-sn-glycerol 3-phosphate + acyl carrier protein | cytoplasm | 2.3.1.15 | (Jeddahella_massiliensis_OL_1.RAST.CDS.616 or Jeddahella_massiliensis_OL_1.RAST.CDS.2062) and Jeddahella_massiliensis_OL_1.RAST.CDS.1844 | -
AGPAT181: 1-octadec-7-enoyl-sn-glycerol 3-phosphate O-acyltransferase (n-C18:1) | 1-octadec-11-enoyl-sn-glycerol 3-phosphate + cis-octadec-11-enoyl-[acyl-carrier protein] (n-C18:1) => acyl carrier protein + 1,2-dioctadec-11-enoyl-sn-glycerol 3-phosphate | cytoplasm | 2.3.1.51 | Jeddahella_massiliensis_OL_1.RAST.CDS.2066 | -
DASYN181: CDP-diacylglycerol synthetase (n-C18:1) | CTP + proton + 1,2-dioctadec-11-enoyl-sn-glycerol 3-phosphate => CDP-1,2-dioctadec-11-enoylglycerol + Diphosphate | cytoplasm | 2.7.7.41 | Jeddahella_massiliensis_OL_1.RAST.CDS.2083 | -
PGSA181: Phosphatidylglycerol synthase (n-C18:1) | CDP-1,2-dioctadec-11-enoylglycerol + Glycerol 3-phosphate => CMP + proton + Phosphatidylglycerophosphate (dioctadec-11-enoyl, n-C18:1) | cytoplasm | 2.7.8.5 | Jeddahella_massiliensis_OL_1.RAST.CDS.1998 or Jeddahella_massiliensis_OL_1.RAST.CDS.2025 | -
LPLIPAL1A181: Lysophospholipase L1 (2-acylglycerophosphotidate, n-C18:1) | 1-octadec-11-enoyl-sn-glycerol 3-phosphate + Water => Glycerol 3-phosphate + proton + octadecenoate (n-C18:1) | cytoplasm | 3.1.1.5 | Jeddahella_massiliensis_OL_1.RAST.CDS.617 | -
G3PATAI15: anteisopentadecanoyl-glycerol-3-phosphate O-acyltransferase | fa4coa,Anteiso-C15:0 CoA Anteisopentadecanoyl-CoA + Glycerol 3-phosphate + proton => 1-anteisopentadecanoyl-sn-glycerol 3-phosphate (12-methyl-tetradecanoyl, anteiso-C15) + Coenzyme A | cytoplasm | 2.3.1.15 | (Jeddahella_massiliensis_OL_1.RAST.CDS.616 or Jeddahella_massiliensis_OL_1.RAST.CDS.2062) and Jeddahella_massiliensis_OL_1.RAST.CDS.1844 | -
ACOAAGPATAI15: anteisopentadecanoyl-1-acylglycerol-3-phosphate O-acyltransferase | 1-anteisopentadecanoyl-sn-glycerol 3-phosphate (12-methyl-tetradecanoyl, anteiso-C15) + fa4coa,Anteiso-C15:0 CoA Anteisopentadecanoyl-CoA => Coenzyme A + proton + 1,2-dianteisopentadecanoyl-sn-glycerol 3-phosphate (12-methyl-tetradecanoyl, anteiso-C15) | cytoplasm | 2.3.1.51 | Jeddahella_massiliensis_OL_1.RAST.CDS.2066 | -
DASYNAI15: anteisopentadecanoyl-phosphatidate cytidylyltransferase | CTP + proton + 1,2-dianteisopentadecanoyl-sn-glycerol 3-phosphate (12-methyl-tetradecanoyl, anteiso-C15) => CDP-1,2-dianteisopentadecanoylglycerol (12-methyl-tetradecanoyl, anteiso-C15) + Diphosphate | cytoplasm | 2.7.7.41 | Jeddahella_massiliensis_OL_1.RAST.CDS.2083 | -
PGSAAI15: anteisopentadecanoyl-CDPdiacylglycerolsn-glycerol-3-phosphate 3-phosphatidyltransferase | CDP-1,2-dianteisopentadecanoylglycerol (12-methyl-tetradecanoyl, anteiso-C15) + Glycerol 3-phosphate => CMP + proton + Phosphatidylglycerophosphate (12-methyl-tetradecanoyl, anteiso-C15) | cytoplasm | 2.7.8.5 | Jeddahella_massiliensis_OL_1.RAST.CDS.2025 or Jeddahella_massiliensis_OL_1.RAST.CDS.1998 | -
G3PATAI17: anteisoheptadecanoyl-glycerol-3-phosphate O-acyltransferase | fa12coa,Anteiso-C17:0 CoA Anteisoheptadecanoyl-CoA + Glycerol 3-phosphate => 1-anteisoheptadecanoyl-sn-glycerol 3-phosphate (14-methyl-hexadecanoyl, anteiso-C17) + Coenzyme A | cytoplasm | 2.3.1.15 | Jeddahella_massiliensis_OL_1.RAST.CDS.1844 and (Jeddahella_massiliensis_OL_1.RAST.CDS.616 or Jeddahella_massiliensis_OL_1.RAST.CDS.2062) | -
ACOAAGPATAI17: anteisoheptadecanoyl-1-acylglycerol-3-phosphate O-acyltransferase | 1-anteisoheptadecanoyl-sn-glycerol 3-phosphate (14-methyl-hexadecanoyl, anteiso-C17) + fa12coa,Anteiso-C17:0 CoA Anteisoheptadecanoyl-CoA => Coenzyme A + 1,2-dianteisoheptadecanoyl-sn-glycerol 3-phosphate (14-methyl-hexadecanoyl, anteiso-C17) | cytoplasm | 2.3.1.51 | Jeddahella_massiliensis_OL_1.RAST.CDS.2066 | -
DASYNAI17: anteisoheptadecanoyl-phosphatidate cytidylyltransferase | CTP + proton + 1,2-dianteisoheptadecanoyl-sn-glycerol 3-phosphate (14-methyl-hexadecanoyl, anteiso-C17) => CDP-1,2-dianteisoheptadecanoylglycerol (14-methyl-hexadecanoyl, anteiso-C17) + Diphosphate | cytoplasm | 2.7.7.41 | Jeddahella_massiliensis_OL_1.RAST.CDS.2083 | -
PGSAAI17: anteisoheptadecanoyl-CDPdiacylglycerolsn-glycerol-3-phosphate 3-phosphatidyltransferase | CDP-1,2-dianteisoheptadecanoylglycerol (14-methyl-hexadecanoyl, anteiso-C17) + Glycerol 3-phosphate => CMP + proton + Phosphatidylglycerophosphate (14-methyl-hexadecanoyl, anteiso-C17) | cytoplasm | 2.7.8.5 | Jeddahella_massiliensis_OL_1.RAST.CDS.1998 or Jeddahella_massiliensis_OL_1.RAST.CDS.2025 | -
PGPPAI17: anteisoheptadecanoyl-Phosphatidylglycerophosphate phosphohydrolase | Water + Phosphatidylglycerophosphate (14-methyl-hexadecanoyl, anteiso-C17) => Phosphatidylglycerol (14-methyl-hexadecanoyl, anteiso-C17) + hydrogenphosphate | cytoplasm | 3.1.3.27 | - | -
PSSAAI17: anteisoheptadecanoyl-CDPdiacylglycerol-serine O-phosphatidyltransferase | CDP-1,2-dianteisoheptadecanoylglycerol (14-methyl-hexadecanoyl, anteiso-C17) + L-serine => CMP + proton + Phosphatidylserine (14-methyl-hexadecanoyl, anteiso-C17) | cytoplasm | 2.7.8.8 | - | -
PSDAI17: anteisoheptadecanoyl-phosphatidylserine decarboxylase | proton + Phosphatidylserine (14-methyl-hexadecanoyl, anteiso-C17) => Carbon dioxide + Phosphatidylethanolamine (14-methyl-hexadecanoyl, anteiso-C17) | cytoplasm | 4.1.1.65 | - | -
PAAI17P: anteisoheptadecanoyl-phosphatidic acid phosphatase | Water + 1,2-dianteisoheptadecanoyl-sn-glycerol 3-phosphate (14-methyl-hexadecanoyl, anteiso-C17) => 1,2-Dianteisoheptadecanoyl-sn-glycerol + hydrogenphosphate | cytoplasm | 3.1.3.4 | - | -
AIHDUDPMG: anteisoheptadecanoyl-UDP-glucosyltransferase (monoglucosyl) | 1,2-Dianteisoheptadecanoyl-sn-glycerol + UDPglucose <=> proton + Monoglucosyl-1,2 dianteisoheptadecanoylglycerol + UDP | cytoplasm | - | - | -
AIHDUPDG: anteisoheptadecanoyl-UDP-glucosyltransferase (diglucosyl) | Monoglucosyl-1,2 dianteisoheptadecanoylglycerol + UDPglucose <=> Diglucosyl-1,2 dianteisoheptadecanoylglycerol + proton + UDP | cytoplasm | - | - | -
IAHDGK: anteisoheptadecanoyl-Diacylglycerol kinase | 1,2-Dianteisoheptadecanoyl-sn-glycerol + ATP => ADP + proton + 1,2-dianteisoheptadecanoyl-sn-glycerol 3-phosphate (14-methyl-hexadecanoyl, anteiso-C17) | cytoplasm | 2.7.1.107 | Jeddahella_massiliensis_OL_1.RAST.CDS.1979 | -